# Ether lipid metabolism - Pygoscelis adeliae (Adelie penguin)
KEGG pathway padl00565
Organism: Pygoscelis adeliae (Adelie penguin) (Eukaryotes > Animals > Birds > other Neoaves)
The steps and any description are KEGG's general ones. This genome's genes are matched to them by orthology.
Only part of this genome's gene assignments is listed here.
Class: Metabolism > Lipid metabolism

[Sulfoglycolipids biosynthesis, ceramide/1-alkyl-2-acylglycerol => sulfatide/seminolipid (module M00067, complete in this genome)]
(1) N-Acylsphingosine => Galactosylceramide. UDP-alpha-D-galactose + N-Acylsphingosine <=> UDP + Galactosylceramide (R01500, EC 2.4.1.47). Catalysed by ceramide galactosyltransferase: 103915563, UGT8 (103926098).
(2) Galactosylceramide => Sulfatide. 3'-Phosphoadenylyl sulfate + Galactosylceramide <=> Adenosine 3',5'-bisphosphate + Sulfatide (R04017, EC 2.8.2.11). Catalysed by galactosylceramide sulfotransferase: GAL3ST1 (103914427).
(3) New starting compound: 1-Alkyl-2-acylglycerol => Galactosyl-1-alkyl-2-acylglycerol. 1-Alkyl-2-acylglycerol + UDP-alpha-D-galactose <=> Galactosyl-1-alkyl-2-acylglycerol + UDP (R10804, EC 2.4.1.47). Catalysed by ceramide galactosyltransferase: 103915563, UGT8.
(4) Galactosyl-1-alkyl-2-acylglycerol => Seminolipid. 3'-Phosphoadenylyl sulfate + Galactosyl-1-alkyl-2-acylglycerol <=> Adenosine 3',5'-bisphosphate + Seminolipid (R10805, EC 2.8.2.11). Catalysed by galactosylceramide sulfotransferase: GAL3ST1.

[Further reactions]
1-(1-Alkenyl)-sn-glycero-3-phosphocholine => sn-Glycero-3-phosphocholine. 1-(1-Alkenyl)-sn-glycero-3-phosphocholine + H2O <=> Aldehyde + sn-Glycero-3-phosphocholine (R02745, EC 3.3.2.2). Catalysed by alkenylglycerophosphocholine hydrolase: TMEM86A (103920763).
sn-Glycero-3-phosphoethanolamine => 1-(1-Alkenyl)-sn-glycero-3-phosphoethanolamine. 1-(1-Alkenyl)-sn-glycero-3-phosphoethanolamine + H2O <=> Aldehyde + sn-Glycero-3-phosphoethanolamine (R03415, EC 3.3.2.2). Catalysed by alkenylglycerophosphocholine hydrolase: TMEM86A.
O-1-Alk-1-enyl-2-acyl-sn-glycero-3-phosphoethanolamine => 1-(1-Alkenyl)-sn-glycero-3-phosphoethanolamine. O-1-Alk-1-enyl-2-acyl-sn-glycero-3-phosphoethanolamine + H2O <=> 1-(1-Alkenyl)-sn-glycero-3-phosphoethanolamine + Carboxylate (R07379, EC 3.1.1.4). Catalysed by secretory phospholipase A2: PLA2G10 (103917626), 103918002, 103918003, 103918004, PLA2G12B (103918461), 103921556, PLA2G1B (103922695), PLA2G12A (103926114); cytosolic phospholipase A2: PLA2G4F (103912806), 103912808, 103912809, 103912844, 103912845, 103912846, 103912848, 103912850, PLA2G4C (103917382), PLA2G4A (103922181); calcium-independent phospholipase A2: PLA2G6 (103924163).
1-(1-Alkenyl)-sn-glycero-3-phosphoethanolamine => 1-(1-Alkenyl)-sn-glycerol. 1-(1-Alkenyl)-sn-glycero-3-phosphoethanolamine + H2O <=> 1-(1-Alkenyl)-sn-glycerol + Ethanolamine phosphate (R07380, EC 3.1.4.-). Catalysed by ectonucleotide pyrophosphatase/phosphodiesterase family member 6: ENPP6 (103922566).
1-(1-Alkenyl)-sn-glycero-3-phosphoethanolamine => 1-(1-Alkenyl)-sn-glycero-3-phosphate. 1-(1-Alkenyl)-sn-glycero-3-phosphoethanolamine + H2O <=> 1-(1-Alkenyl)-sn-glycero-3-phosphate + Ethanolamine (R07388, EC 3.1.4.39). Catalysed by ectonucleotide pyrophosphatase/phosphodiesterase family member 2: ENPP2 (103914942); lysophospholipase D: GDPD1 (103916780).
O-1-Alk-1-enyl-2-acyl-sn-glycero-3-phosphoethanolamine <=> 1-Alkenyl-2-acylglycerol. O-1-Alk-1-enyl-2-acyl-sn-glycero-3-phosphoethanolamine + CMP <=> 1-Alkenyl-2-acylglycerol + CDP-ethanolamine (R07384, EC 2.7.8.1). Catalysed by ethanolaminephosphotransferase: 103923143, SELENOI (103923908); choline/ethanolamine phosphotransferase: CEPT1 (103926254).
O-1-Alk-1-enyl-2-acyl-sn-glycero-3-phosphoethanolamine => 2-Acyl-1-(1-alkenyl)-sn-glycero-3-phosphate. O-1-Alk-1-enyl-2-acyl-sn-glycero-3-phosphoethanolamine + H2O <=> 2-Acyl-1-(1-alkenyl)-sn-glycero-3-phosphate + Ethanolamine (R07385, EC 3.1.4.4). Catalysed by phospholipase D1/2: PLD1 (103924963); phospholipase D3/4: PLD3 (103916211), PLD4 (103919960).
1-Alkyl-2-acetyl-sn-glycerol => 2-Acetyl-1-alkyl-sn-glycero-3-phosphocholine. CDP-choline + 1-Alkyl-2-acetyl-sn-glycerol <=> CMP + 2-Acetyl-1-alkyl-sn-glycero-3-phosphocholine (R04321, EC 2.7.8.2). Catalysed by diacylglycerol cholinephosphotransferase: CHPT1 (103924522); choline/ethanolamine phosphotransferase: CEPT1.
2-Acetyl-1-alkyl-sn-glycero-3-phosphocholine => 1-Organyl-2-lyso-sn-glycero-3-phosphocholine. 2-Acetyl-1-alkyl-sn-glycero-3-phosphocholine + H2O <=> 1-Organyl-2-lyso-sn-glycero-3-phosphocholine + Acetate (R04452, EC 3.1.1.47). Catalysed by platelet-activating factor acetylhydrolase: PLA2G7 (103913202), PAFAH2 (103923751); platelet-activating factor acetylhydrolase IB subunit alpha: PAFAH1B1 (103912524); platelet-activating factor acetylhydrolase IB subunit beta/gamma: PAFAH1B2 (103923986).
1-Organyl-2-lyso-sn-glycero-3-phosphocholine => 2-Acetyl-1-alkyl-sn-glycero-3-phosphocholine. Acetyl-CoA + 1-Organyl-2-lyso-sn-glycero-3-phosphocholine <=> CoA + 2-Acetyl-1-alkyl-sn-glycero-3-phosphocholine (R03437, EC 2.3.1.67). Catalysed by lysophosphatidylcholine acyltransferase / lyso-PAF acetyltransferase: LPCAT2 (103914236), LPCAT1 (103922325).
1-Organyl-2-lyso-sn-glycero-3-phosphocholine => 1-Radyl-2-acyl-sn-glycero-3-phosphocholine. Acyl-CoA + 1-Organyl-2-lyso-sn-glycero-3-phosphocholine <=> CoA + 1-Radyl-2-acyl-sn-glycero-3-phosphocholine (R03438, EC 2.3.1.23). Catalysed by lysophosphatidylcholine acyltransferase / lyso-PAF acetyltransferase: LPCAT2, LPCAT1.
1-Radyl-2-acyl-sn-glycero-3-phosphocholine => 1-Organyl-2-lyso-sn-glycero-3-phosphocholine. 1-Radyl-2-acyl-sn-glycero-3-phosphocholine + H2O <=> 1-Organyl-2-lyso-sn-glycero-3-phosphocholine + Carboxylate (R07387, EC 3.1.1.4). Catalysed by secretory phospholipase A2: PLA2G10, 103918002, 103918003, 103918004, PLA2G12B, 103921556, PLA2G1B, PLA2G12A; cytosolic phospholipase A2: PLA2G4F, 103912808, 103912809, 103912844, 103912845, 103912846, 103912848, 103912850, PLA2G4C, PLA2G4A; calcium-independent phospholipase A2: PLA2G6.
2-Acyl-1-alkyl-sn-glycero-3-phosphate => 1-Alkyl-2-acylglycerol. 2-Acyl-1-alkyl-sn-glycero-3-phosphate + H2O <=> 1-Alkyl-2-acylglycerol + Orthophosphate (R04162, EC 3.1.3.4). Catalysed by phospholipid phosphatase: PLPP3 (103913360), PLPP1 (103919442), PLPP2 (103923468).
1-Alkyl-2-acylglycerol => 1-Alkyl-2-acylglycerophosphoethanolamine. CDP-ethanolamine + 1-Alkyl-2-acylglycerol <=> CMP + 1-Alkyl-2-acylglycerophosphoethanolamine (R06364, EC 2.7.8.1). Catalysed by ethanolaminephosphotransferase: 103923143, SELENOI; choline/ethanolamine phosphotransferase: CEPT1.
1-Alkyl-2-acylglycerophosphoethanolamine => O-1-Alk-1-enyl-2-acyl-sn-glycero-3-phosphoethanolamine. 1-Alkyl-2-acylglycerophosphoethanolamine + 2 Ferrocytochrome b5 + Oxygen + 2 H+ <=> O-1-Alk-1-enyl-2-acyl-sn-glycero-3-phosphoethanolamine + 2 Ferricytochrome b5 + 2 H2O (R04571, EC 1.14.19.77). Catalysed by plasmanylethanolamine desaturase: PEDS1 (103919351).
1-Alkyl-2-acylglycerol => 1-Radyl-2-acyl-sn-glycero-3-phosphocholine. 1-Alkyl-2-acylglycerol + CDP-choline <=> 1-Radyl-2-acyl-sn-glycero-3-phosphocholine + CMP (R07389, EC 2.7.8.2). Catalysed by diacylglycerol cholinephosphotransferase: CHPT1; choline/ethanolamine phosphotransferase: CEPT1.
Acylglycerone phosphate => O-Alkylglycerone phosphate. Acylglycerone phosphate + Long-chain alcohol <=> O-Alkylglycerone phosphate + Long-chain acid anion (R04311, EC 2.5.1.26). Catalysed by alkyldihydroxyacetonephosphate synthase: AGPS (103923993).

[Modules complete in this genome]
Sulfoglycolipids biosynthesis, ceramide/1-alkyl-2-acylglycerol => sulfatide/seminolipid (M00067)
